AMP biosynthesis via de novo pathway in Alternaria atra

Class: Purine metabolism. Proteins placed by automatic annotation (unreviewed entries).

Sub-pathway: AMP from IMP
Step 1 of 2: adenylosuccinate synthase (EC 6.3.4.4). Genes: ALTATR162_LOCUS1980 (A0A8J2HWI0)
  IMP + L-aspartate + GTP = N(6)-(1,2-dicarboxyethyl)-AMP + GDP + phosphate + 2 H(+) [RHEA:15753]
Step 2 of 2: adenylosuccinate lyase (EC 4.3.2.2). Genes: ALTATR162_LOCUS637 (A0A8J2HTX5)
  (2S)-2-[5-amino-1-(5-phospho-beta-D-ribosyl)imidazole-4-carboxamido]succinate = 5-amino-1-(5-phospho-beta-D-ribosyl)imidazole-4-carboxamide + fumarate [RHEA:23920]
  N(6)-(1,2-dicarboxyethyl)-AMP = fumarate + AMP [RHEA:16853]
